Pyridoxal phosphate biosynthesis in Epidermidibacterium keratini EPI-7

Genome GCF_009834025.1 (Actinomycetota); 4 of 8 orthologous groups present.

- dxs, Deoxyxylulose-5-phosphate synthase (COG1154; EC 2.2.1.7): EK0264_RS17915 (WP_225983966.1, 640 aa)
- pdxH, Pyridoxine/pyridoxamine 5'-phosphate oxidase (COG0259; EC 1.4.3.5): EK0264_RS13200 (WP_159546291.1, 214 aa)
- SNZ1, Pyridoxal 5'-phosphate synthase subunit PdxS (COG0214; EC 4.3.3.6): EK0264_RS01345 (WP_192933093.1, 300 aa)
- SNZ2, Pyridoxal 5'-phosphate synthase subunit PdxT (glutamine amidotransferase) (COG0311; EC 4.3.3.6): EK0264_RS01300 (WP_225984037.1, 201 aa)
Not found in this genome: PdxB (COG1052), pdxA (COG1995), pdxJ (COG0854), pdxK (COG2240)
